EMBL GEMs Brevibacterium linens BS258: Oxidative Phosphorylation
Organism: Brevibacterium linens BS258
15 reactions and 20 genes.
The model file names no subsystems; reactions are grouped by the subsystem or pathway that their identifiers have in BiGG, VMH, KEGG or MetaCyc, so a group may be only a fragment of its pathway.

1. Glucose dehydrogenase (ubiquinone-8 as acceptor) (periplasm)
   Ubiquinone-8 [cytosol] + D-Glucose [periplasm] + H2O [periplasm] -> Ubiquinol-8 [cytosol] + D-Gluconate [periplasm] + H+ [periplasm]
   Genes: WP_062860716.1

2. D-lactate dehydrogenase
   D-Lactate + Ubiquinone-8 -> Pyruvate + Ubiquinol-8  (cytosol)
   Genes: WP_039209063.1

3. Pyruvate oxidase
   H2O + Pyruvate + Ubiquinone-8 -> Acetate + CO2 + Ubiquinol-8  (cytosol)
   Genes: WP_062862531.1

4. L-Lactate dehydrogenase (ubiquinone), EC 1.1.2.3
   L-Lactate + Ubiquinone-8 -> Pyruvate + Ubiquinol-8  (cytosol)
   Genes: WP_062862510.1 or (WP_039209665.1 and WP_039210113.1 and WP_082819399.1)

5. NADH dehydrogenase (ubiquinone-8 )
   H+ + Nicotinamide adenine dinucleotide - reduced + Ubiquinone-8 -> Nicotinamide adenine dinucleotide + Ubiquinol-8  (cytosol)
   Genes: WP_039207152.1

6. NADH dehydrogenase (demethylmenaquinone-8 & 0 protons)
   2-Demethylmenaquinone 8 + H+ + Nicotinamide adenine dinucleotide - reduced -> 2-Demethylmenaquinol 8 + Nicotinamide adenine dinucleotide  (cytosol)
   Genes: WP_039207152.1

7. NADPH Quinone Reductase (Ubiquinone-8)
   H+ + Nicotinamide adenine dinucleotide phosphate - reduced + Ubiquinone-8 -> Nicotinamide adenine dinucleotide phosphate + Ubiquinol-8  (cytosol)
   Genes: WP_062861873.1

8. Nitrate reductase (Ubiquinol-8)
   2 H+ [cytosol] + Nitrate [cytosol] + Ubiquinol-8 [cytosol] -> H2O [cytosol] + Nitrite [cytosol] + Ubiquinone-8 [cytosol] + 2 H+ [extracellular space]
   Genes: WP_039212184.1 and WP_039212187.1 and WP_064485819.1 and WP_082819478.1

9. QRr
   H+ + Nicotinamide adenine dinucleotide phosphate - reduced + Ubiquinone -> Nicotinamide adenine dinucleotide phosphate + Ubiquinol  (cytosol)
   Genes: WP_062862497.1

10. Thioredoxin reductase (NADPH), EC 1.8.1.9
   H+ + Nicotinamide adenine dinucleotide phosphate - reduced + Oxidized thioredoxin -> Nicotinamide adenine dinucleotide phosphate + Reduced thioredoxin  (cytosol)
   Genes: WP_052239862.1 or WP_062860383.1 or WP_062860411.1

11. CYO1a
   2 H+ [cytosol] + 2 Ferricytochrome c [cytosol] + Ubiquinol [cytosol] -> 2 H+ [extracellular space] + 2 Ferrocytochrome c C42H53FeN8O6S2 [cytosol] + Ubiquinone [cytosol]
   Genes: WP_062861640.1 and WP_062861641.1 and WP_062861642.1

12. CYO1b
   0.5 O2 + 2 Ferrocytochrome c C42H53FeN8O6S2 -> H2O + 2 Ferricytochrome c  (cytosol)

13. L-Lactate dehydrogenase (menaquinone), EC 1.1.2.3
   L-Lactate + Menaquinone 8 -> Menaquinol 8 + Pyruvate  (cytosol)
   Genes: WP_062862510.1 or (WP_039209665.1 and WP_039210113.1 and WP_082819399.1)

14. Nitrate reductase (Menaquinol-8)
   2 H+ [cytosol] + Menaquinol 8 [cytosol] + Nitrate [cytosol] -> H2O [cytosol] + Menaquinone 8 [cytosol] + Nitrite [cytosol] + 2 H+ [extracellular space]
   Genes: WP_039212184.1 and WP_039212187.1 and WP_064485819.1 and WP_082819478.1

15. NADH dehydrogenase (menaquinone-8 & 0 protons)
   H+ + Menaquinone 8 + Nicotinamide adenine dinucleotide - reduced -> Menaquinol 8 + Nicotinamide adenine dinucleotide  (cytosol)
   Genes: WP_039207152.1